Organism: Setaria viridis
Source: MapMan bin assignment (PLAZA 5.0)

Genes assigned to this bin (2):
- LOC117843212 (serine/threonine-protein kinase AtPK2/AtPK19)
- LOC117838485 (serine/threonine-protein kinase AtPK2/AtPK19)

MapMan bin: Multi-process regulation > TOR (Target Of Rapamycin) signalling > TOR kinase substrates > TOR-dependent ribosomal protein S6 kinase (S6K)
Identifier: 27.10.2.1
Parent bin: Multi-process regulation > TOR (Target Of Rapamycin) signalling > TOR kinase substrates
